Cell cycle organisation > mitosis and meiosis > meiotic recombination > DNA strand exchange > RPA presynaptic filament assembly factor complex
Spirodela polyrhiza, MapMan bin assignment (PLAZA 5.0)

Identifier: 13.3.5.4.4
Parent bin: Cell cycle organisation > mitosis and meiosis > meiotic recombination > DNA strand exchange
Child terms with annotated genes: Cell cycle organisation > mitosis and meiosis > meiotic recombination > DNA strand exchange > RPA presynaptic filament assembly factor complex > component RPA1 (3); Cell cycle organisation > mitosis and meiosis > meiotic recombination > DNA strand exchange > RPA presynaptic filament assembly factor complex > component RPA2 (1); Cell cycle organisation > mitosis and meiosis > meiotic recombination > DNA strand exchange > RPA presynaptic filament assembly factor complex > component RPA3 (1)

Cell cycle organisation > mitosis and meiosis > meiotic recombination > DNA strand exchange > RPA presynaptic filament assembly factor complex > component RPA1 (3):
- Spipo2G0085400
- Spipo0G0015300
- Spipo4G0001200

Cell cycle organisation > mitosis and meiosis > meiotic recombination > DNA strand exchange > RPA presynaptic filament assembly factor complex > component RPA2 (1):
Spipo10G0010000

Cell cycle organisation > mitosis and meiosis > meiotic recombination > DNA strand exchange > RPA presynaptic filament assembly factor complex > component RPA3 (1):
- Spipo14G0007400
